A KEGG organism pathway
Organism: Mycobacterium tuberculosis H37Rv (Prokaryotes > Bacteria > Actinomycetota > Mycobacterium)
Genes are placed on KEGG's reference pathway by orthology. The organism may not use every step.

Interactions and regulation (reference wiring, genes placed by orthology):
- Key: -> activation, -| inhibition, => induced expression, =| repressed expression, --- binding, -+- dissociation, ..> indirect effect, -/- lost interaction, ... state change.
- Orthophosphate is linked to RVBD_0490 [senX3] (relation type not given)
- RVBD_0490 [senX3] -> RVBD_0491 [regX3] (phosphorylation)
- RVBD_0491 [regX3] => RVBD_0928 [pstS]/RVBD_0932c [pstS]/RVBD_0934 [pstS]; RVBD_0490 [senX3]
- Potassium cation -> RVBD_1028c [kdpD]
- RVBD_1028c [kdpD] -> RVBD_1027c [kdpE] (phosphorylation)
- RVBD_1027c [kdpE] => RVBD_1029 [kdpA]; RVBD_1030 [kdpB]; RVBD_1031 [kdpC]

Genes:
- RVBD_0490: two-component system sensor histidine kinase SenX3 [K07768; EC 2.7.13.3]
- RVBD_0491: two-component system sensory transduction protein RegX3 [K07776]
- RVBD_0928: periplasmic phosphate-binding lipoprotein PstS3 [K02040]
- RVBD_0932c: periplasmic phosphate-binding lipoprotein PstS2 [K02040]
- RVBD_0934: periplasmic phosphate-binding lipoprotein PstS1 [K02040]
- RVBD_1223: serine protease HtrA [K04771; EC 3.4.21.107]
- RVBD_1028c: potassium channel sensor histidine kinase KdpD [K07646; EC 2.7.13.3]
- RVBD_1027c: potassium-transporting transcriptional regulator KdpE [K07667]
- RVBD_1029: potassium-transporting P-type ATPase [K01546]
- RVBD_1030: potassium-transporting P-type ATPase [K01547; EC 7.2.2.6]
- RVBD_1031: potassium-transporting P-type ATPase [K01548]

The pathway described above: Two-component system - Mycobacterium tuberculosis H37Rv
KEGG pathway mtv02020
Class: Environmental Information Processing > Signal transduction

Two-component signal transduction systems enable bacteria to sense, respond, and adapt to changes in their environment or in their intracellular state. Each two-component system consists of a sensor protein-histidine kinase (HK) and a response regulator (RR). In the prototypical two-component pathway, the sensor HK phosphorylates its own conserved His residue in response to a signal(s) in the environment. Subsequently, the phosphoryl group of HK is transferred onto a specific Asp residue on the RR. The activated RR can then effect changes in cellular physiology, often by regulating gene expression. Two-component pathways thus often enable cells to sense and respond to stimuli by inducing changes in transcription.
